One subsystem of Gut microbiome atlas model msp_0599, a genome-scale metabolic model of unclassified Prevotella (metagenomic species pangenome msp_0599): 15 reactions.
The model file names no subsystems; reactions are grouped by the subsystem or pathway that their identifiers have in BiGG, VMH, KEGG or MetaCyc, so a group may be only a fragment of its pathway.

reaction | equation | compartment | EC | gene rule | PMID
2-Hydroxybutane-1,2,4-tricarboxylate 2-oxoglutarate-lyase | H2O + Acetyl-CoA + 2-Oxoglutarate => CoA + H+ + Homocitrate | cytosol | 2.3.3.14, 4.1.3.21 | - | -
N6-Acetyl-LL-2,6-diaminoheptanedioate amidohydrolase | H2O + N-acetyl-LL-2,6-diaminopimelate => Acetate + LL-2,6-Diaminopimelate | cytosol | 3.5.1.47 | - | -
N-Succinyl-LL-2,6-diaminoheptanedioate amidohydrolase | H2O + N-Succinyl-L-2,6-diaminopimelate <=> Succinate + LL-2,6-Diaminopimelate | cytosol | 3.5.1.18 | - | -
LL-2,6-Diaminoheptanedioate 2-epimerase | LL-2,6-Diaminopimelate <=> meso-2,6-Diaminopimelate | cytosol | 5.1.1.7 | - | -
meso-2,6-Diaminoheptanedioate carboxy-lyase | H+ + meso-2,6-Diaminopimelate => CO2 + L-Lysine | cytosol | 4.1.1.20 | - | -
N6-(L-1,3-Dicarboxypropyl)-L-lysine:NAD+ oxidoreductase | NADH + 2-Oxoglutarate + L-Lysine + H+ => H2O + NAD + Saccharopine | cytosol | 1.5.1.7 | - | -
meso-2,6-diaminoheptanedioate:NADP+ oxidoreductase (deaminating) | H2O + NADP + meso-2,6-Diaminopimelate <=> NADPH + NH3 + H+ + L-2-Amino-6-oxopimelate | cytosol | 1.4.1.16 | - | -
UDP-N-acetylmuramoyl-L-alanyl-D-glutamate:meso-2,6- | ATP + meso-2,6-Diaminopimelate + UDP-N-acetylmuramoyl-L-alanyl-D-glutamate => ADP + Phosphate + H+ + UDP-N-acetylmuramoyl-L-alanyl-D-gamma-glutamyl-meso-2-6-diaminopimelate | cytosol | 6.3.2.13 | - | -
UDP-N-acetylmuramoyl-L-alanyl-D-glutamyl-meso-2,6- | ATP + Ala-Ala + UDP-N-acetylmuramoyl-L-alanyl-D-gamma-glutamyl-meso-2-6-diaminopimelate => ADP + Phosphate + H+ + UDP-N-acetylmuramoyl-L-alanyl-D-glutamyl-6-carboxy-L-lysyl-D-alanyl- D-alanine | cytosol | 6.3.2.10, 6.3.2.15 | - | -
LL-2,6-diaminoheptanedioate:2-oxoglutarate aminotransferase | 2-Oxoglutarate + LL-2,6-Diaminopimelate => H2O + L-Glutamate + H+ + tetrahydrodipicolinate | cytosol | 2.6.1.83 | - | -
Acetyl-L,L-diaminopimelate aminotransferase | 2-Oxoglutarate + N-acetyl-LL-2,6-diaminopimelate <=> L-Glutamate + L-2-Acetamido-6-oxopimelate | cytosol | 2.6.1.- | - | -
N-Succinyl-L-2,6-diaminoheptanedioate:2-ocoglytarate | 2-Oxoglutarate + N-Succinyl-L-2,6-diaminopimelate <=> L-Glutamate + N-Succinyl-L-2-amino-6-oxopimelate | cytosol | 2.6.1.17 | - | -
Acetyl-CoA:L-2,3,4,5-tetrahydrodipicolinate N2-acetyltransferase | H2O + Acetyl-CoA + tetrahydrodipicolinate <=> CoA + L-2-Acetamido-6-oxopimelate | cytosol | 2.3.1.89 | - | -
2,3,4,5-Tetrahydrodipicolinate:NAD+ oxidoreductase | NAD + tetrahydrodipicolinate <=> NADH + H+ + Dihydrodipicolinate | cytosol | 1.3.1.26 | - | -
2,3,4,5-Tetrahydrodipicolinate:NADP+ oxidoreductase | NADP + tetrahydrodipicolinate <=> NADPH + H+ + Dihydrodipicolinate | cytosol | 1.3.1.26 | - | -

Subsystem: Lysine biosynthesis